# Glyoxylate and dicarboxylate metabolism - Pyrofollis japonicus
KEGG pathway pare00630
Organism: Pyrofollis japonicus (Prokaryotes > Archaea > Thermoproteota > Pyrofollis)
Projected from a reference pathway through KEGG orthologs, so not all of it need apply to this organism.
Class: Metabolism > Carbohydrate metabolism

Reactions:
  Acetyl-CoA => Acetoacetyl-CoA. 2 Acetyl-CoA <=> CoA + Acetoacetyl-CoA (R00238, EC 2.3.1.9). Catalysed by acetyl-CoA C-acetyltransferase: PYJP_01110.
  Propanoyl-CoA => (S)-Methylmalonyl-CoA. ATP + Propanoyl-CoA + HCO3- <=> ADP + Orthophosphate + (S)-Methylmalonyl-CoA (R01859, EC 6.4.1.3). Catalysed by acetyl-CoA/propionyl-CoA carboxylase: PYJP_04860.
  D-Ribulose 1,5-bisphosphate => 2-Phosphoglycolate + 3-Phospho-D-glycerate. D-Ribulose 1,5-bisphosphate + Oxygen <=> 3-Phospho-D-glycerate + 2-Phosphoglycolate (R03140, EC 4.1.1.39). Catalysed by ribulose-bisphosphate carboxylase large chain: rbcL (PYJP_07970).
  2-Phosphoglycolate => Glycolate. 2-Phosphoglycolate + H2O <=> Glycolate + Orthophosphate (R01334, EC 3.1.3.18). Catalysed by phosphoglycolate phosphatase: PYJP_01700.
  Glycolate + Oxygen <=> Glyoxylate + Hydrogen peroxide (R00475, EC 1.1.3.15). Catalysed by glycolate dehydrogenase FAD-linked subunit: glcD (PYJP_10180).
  Glycine => L-Serine. 5,10-Methylenetetrahydrofolate + Glycine + H2O <=> Tetrahydrofolate + L-Serine (R00945, EC 2.1.2.1). Catalysed by glycine hydroxymethyltransferase: PYJP_09880.
  Hydroxypyruvate => D-Glycerate. D-Glycerate + NAD+ <=> Hydroxypyruvate + NADH + H+ (R01388, EC 1.1.1.26). Catalysed by glyoxylate reductase: gyaR (PYJP_04440).
  Glycine => Ammonia. Glycine + Tetrahydrofolate + NAD+ <=> 5,10-Methylenetetrahydrofolate + Ammonia + CO2 + NADH + H+ (R01221, EC 1.4.1.27). Catalysed by glycine cleavage system P protein (glycine dehydrogenase) subunit 1: gcvPA (PYJP_10430); glycine cleavage system P protein (glycine dehydrogenase) subunit 2: gcvPB (PYJP_10420); glycine cleavage system T protein (aminomethyltransferase): gcvT (PYJP_10780); glycine cleavage system H protein: gcvH (PYJP_06970).
  Acetyl-CoA + Oxaloacetate <=> Citrate. Citrate + CoA <=> Acetyl-CoA + H2O + Oxaloacetate (R00351, EC 2.3.3.1, 2.3.3.5). Catalysed by citrate synthase: PYJP_19620.
  Citrate <=> cis-Aconitate. Citrate <=> cis-Aconitate + H2O (R01325, EC 4.2.1.3). Catalysed by aconitate hydratase: acnA (PYJP_19640).
  cis-Aconitate <=> Isocitrate. Isocitrate <=> cis-Aconitate + H2O (R01900, EC 4.2.1.3). Catalysed by aconitate hydratase: acnA.
  Formate <=> CO2. Formate + NAD+ <=> H+ + CO2 + NADH (R00519, EC 1.17.1.9). Catalysed by formate dehydrogenase major subunit: PYJP_00650; formate dehydrogenase iron-sulfur subunit: PYJP_00660.
  Glycolate => Glyoxylate. Glycolate + Acceptor <=> Glyoxylate + Reduced acceptor (R00476, EC 1.1.99.14). Catalysed by glycolate dehydrogenase FAD-linked subunit: glcD.
  Glycolate <=> Glyoxylate. Glycolate + NAD+ <=> Glyoxylate + NADH + H+ (R00717, EC 1.1.1.26). Catalysed by glyoxylate reductase: gyaR.
  L-Glutamate => L-Glutamine. ATP + L-Glutamate + Ammonia <=> ADP + Orthophosphate + L-Glutamine (R00253, EC 6.3.1.2). Catalysed by glutamine synthetase: glnA (PYJP_09180).
  D-Glycerate => 2-Phospho-D-glycerate. D-Glycerate + ATP <=> 2-Phospho-D-glycerate + ADP (R08572, EC 2.7.1.165). Catalysed by glycerate 2-kinase: PYJP_16460.
  Acetate => Acetyl-CoA. ATP + Acetate + CoA <=> AMP + Diphosphate + Acetyl-CoA (R00235, EC 6.2.1.1). Catalysed by acetyl-CoA synthetase: acs (PYJP_13030).

Modules complete in this genome:
  Pentose bisphosphate pathway (nucleoside degradation), archaea, nucleoside/NMP => 3-PGA/glycerone phosphate (M00968)
